Clusters of the STRING functional association network
Organism: Photobacterium damselae subsp. damselae

Mixed, incl. Prokaryotic N-terminal methylation motif, and Pilus assembly: ARR50271.1, ARR50272.1, ARR50273.1, ARR50274.1, ARR50275.1, ARR50276.1, ARR50277.1, ARR50279.1, ARR50280.1, ARR50281.1, ARR50282.1, ARR50283.1, ARR50284.1, ARR50285.1
Mixed, incl. Pilus assembly protein, PilO, and Fimbrial assembly protein (PilN): ARR50277.1, ARR50281.1, ARR50283.1, ARR50284.1, ARR50285.1
Prokaryotic N-terminal methylation motif, and Calcium ion binding: ARR50271.1, ARR50272.1, ARR50273.1, ARR50274.1, ARR50275.1
Mixed, incl. Maf-like protein, and Ribonuclease E/G family: tldD, ARR50264.1, ARR50265.1, ARR50266.1, ARR50267.1
Mixed, incl. Pilus organization, and Horizontal gene transfer: ARR48544.1, ARR48545.1, ARR50662.1, ARR48546.1, ARR50663.1, ARR49494.1, ARR49687.1, ARR50157.1, ARR50158.1, ARR50202.1, ARR50203.1, ARR50204.1, ARR50205.1, CAY62_13165, ARR50373.1, ARR50374.1, ARR50375.1, ARR50431.1, ARR50449.1, ARR50579.1, ARR50592.1, ARR50593.1
Pilus organization, and Type II/IV secretion system protein: ARR48544.1, ARR48545.1, ARR50662.1, ARR48546.1, ARR50663.1, ARR50157.1, ARR50158.1, ARR50202.1, ARR50203.1, ARR50204.1, ARR50205.1, CAY62_13165, ARR50373.1, ARR50374.1, ARR50375.1, ARR50592.1
Type IV pilus-dependent motility, and Pilus: ARR50157.1, ARR50158.1, ARR50202.1, ARR50203.1, ARR50204.1, ARR50205.1, CAY62_13165, ARR50373.1, ARR50374.1, ARR50375.1, ARR50592.1
Type II/IV secretion system protein, and Aspartic-type peptidase activity: ARR50157.1, ARR50158.1, ARR50202.1, ARR50203.1, ARR50204.1, ARR50205.1
Pilus assembly: CAY62_13165, ARR50373.1, ARR50374.1, ARR50375.1, ARR50592.1
Pilus assembly, and Prokaryotic N-terminal methylation motif: ARR48544.1, ARR48545.1, ARR50662.1, ARR48546.1, ARR50663.1
Mixed, incl. Horizontal gene transfer, and Maf-like protein: ARR49494.1, ARR49687.1, ARR50431.1, ARR50449.1, ARR50579.1, ARR50593.1
Mixed, incl. Membrane organization, and Lipopolysaccharide biosynthesis: orn, ARR48274.1, rsmA, pdxA, ARR48323.1, ARR48324.1, cca, ARR48381.1, ARR48382.1, ARR48440.1, ARR48523.1, ARR48524.1, ARR50661.1, ARR48613.1, ARR48772.1, prmB, ARR48886.1, ARR49440.1, ARR49441.1, kdsB, ARR49491.1, ARR49492.1, msbA, ARR49790.1, ARR49809.1, ARR49810.1, kdsA, ARR49953.1, ARR49963.1, lpxB, lpxA, lpxD, bamA, bamD, ARR50084.1, ARR50090.1, ARR50091.1, ARR50107.1, ARR50169.1, lpxC, ARR50232.1, sspA, ARR50242.1, ARR50243.1, ARR50244.1, ARR50245.1, ARR50246.1, ARR50247.1, ARR50249.1, ARR50250.1, ARR50251.1, ARR50252.1, ARR50253.1, lpxM, ARR50769.1, ARR50580.1, ARR51668.1, ARR51624.1
Membrane organization, and Lipopolysaccharide biosynthesis: ARR48274.1, rsmA, pdxA, ARR48323.1, ARR48324.1, ARR48381.1, ARR48382.1, ARR50661.1, ARR48613.1, ARR49440.1, ARR49441.1, kdsB, ARR49491.1, ARR49492.1, msbA, ARR49809.1, ARR49810.1, kdsA, ARR49953.1, ARR49963.1, lpxB, lpxA, lpxD, bamA, bamD, ARR50084.1, lpxC, ARR50242.1, ARR50243.1, ARR50244.1, ARR50245.1, ARR50246.1, ARR50247.1, ARR50249.1, ARR50250.1, ARR50251.1, ARR50252.1, ARR50253.1, lpxM, ARR50769.1, ARR51668.1
Membrane assembly, and Lipopolysaccharide biosynthesis: ARR48274.1, rsmA, pdxA, ARR48323.1, ARR48324.1, ARR48381.1, ARR48382.1, ARR50661.1, ARR48613.1, ARR49440.1, ARR49441.1, kdsB, ARR49491.1, ARR49492.1, msbA, ARR49809.1, ARR49810.1, kdsA, ARR49953.1, ARR49963.1, lpxB, lpxA, lpxD, bamA, bamD, ARR50084.1, lpxC, ARR50249.1, ARR50250.1, ARR50251.1, ARR50252.1, ARR50253.1, lpxM, ARR50769.1, ARR51668.1
Lipopolysaccharide biosynthesis, and Lipopolysaccharide transport: ARR48324.1, ARR48381.1, ARR48382.1, ARR49440.1, ARR49441.1, kdsB, ARR49492.1, kdsA, ARR49953.1, lpxB, lpxA, lpxD, lpxC, ARR50249.1, ARR50250.1, ARR50251.1, ARR50252.1, ARR50253.1, lpxM, ARR50769.1
Lipopolysaccharide biosynthesis: ARR49440.1, ARR49441.1, kdsB, ARR49492.1, kdsA, lpxB, lpxA, lpxD, lpxC, ARR50249.1, ARR50250.1, lpxM, ARR50769.1
Lipid A biosynthesis, and Glycosyl transferases group 1: kdsB, ARR49492.1, lpxB, lpxA, lpxD, lpxC, ARR50769.1
Lipopolysaccharide transport: ARR48381.1, ARR48382.1, ARR50251.1, ARR50252.1, ARR50253.1
Protein insertion into membrane, and SurA N-terminal domain: ARR48274.1, rsmA, pdxA, ARR48323.1, ARR50661.1, ARR48613.1, ARR49809.1, ARR49810.1, ARR49963.1, bamA, bamD, ARR50084.1, ARR51668.1
Protein insertion into membrane: ARR50661.1, ARR48613.1, ARR49963.1, bamA, bamD
SurA N-terminal domain, and Cobalt ion binding: rsmA, pdxA, ARR48323.1, ARR49809.1, ARR49810.1
Phospholipid transport: ARR50243.1, ARR50244.1, ARR50245.1, ARR50246.1, ARR50247.1
Mixed, incl. Response to copper ion, and Disulfide bond: orn, cca, ARR48440.1, ARR48523.1, ARR48524.1, ARR48772.1, prmB, ARR48886.1, ARR49790.1, ARR50090.1, ARR50091.1, ARR50107.1, ARR50169.1, ARR50232.1, sspA, ARR50580.1, ARR51624.1
Mostly uncharacterized, incl. tRNA 3-end processing, and Peptidyl-glutamine methylation: orn, cca, ARR48523.1, ARR48524.1, ARR48772.1, prmB, ARR48886.1, ARR50107.1, ARR50169.1, ARR50232.1, sspA
Mixed, incl. tRNA 3-end processing, and Regulation of protein catabolic process: cca, ARR48886.1, ARR50107.1, ARR50169.1, ARR50232.1, sspA
Mixed, incl. Response to copper ion, and Thioredoxin: ARR48440.1, ARR49790.1, ARR50090.1, ARR50091.1, ARR50580.1, ARR51624.1
Mixed, incl. Porin activity, and Protein import: ARR48184.1, ARR48649.1, ARR48764.1, ARR48805.1, ARR48912.1, ARR48913.1, tolQ, tolR, ARR48916.1, ARR48917.1, pal, ARR48919.1, ARR49183.1, ARR49380.1, ARR49751.1, CAY62_09965, ARR49917.1, ARR50022.1, ARR50759.1, ARR50240.1, ARR50531.1, CAY62_15010, ARR50826.1, ARR50828.1, ARR50829.1, ARR50830.1, ARR50831.1, ARR50832.1, ARR50833.1, ARR51633.1, ARR51092.1, ARR51203.1, ARR51337.1, ARR51419.1, ARR51496.1, ARR51539.1, ARR51540.1, ARR51604.1, ARR51679.1, ARR51605.1, ARR51606.1, ARR51607.1, ARR51608.1
Mixed, incl. Porin activity, and Trypsin-like peptidase domain: ARR48184.1, ARR48649.1, ARR48764.1, ARR48805.1, ARR49183.1, ARR49380.1, ARR49751.1, CAY62_09965, ARR49917.1, ARR50022.1, ARR50759.1, ARR50240.1, ARR50531.1, CAY62_15010, ARR51092.1, ARR51203.1, ARR51337.1, ARR51419.1, ARR51496.1, ARR51539.1, ARR51540.1, ARR51604.1, ARR51679.1, ARR51605.1, ARR51606.1, ARR51607.1, ARR51608.1
Porin activity, and Trypsin-like peptidase domain: ARR48184.1, ARR48649.1, ARR48764.1, ARR48805.1, ARR49380.1, ARR49751.1, CAY62_09965, ARR49917.1, ARR50022.1, ARR50759.1, ARR50240.1, ARR50531.1, ARR51092.1, ARR51203.1, ARR51337.1, ARR51419.1, ARR51496.1, ARR51539.1, ARR51540.1
Mixed, incl. OmpA family, and Trypsin-like peptidase domain: ARR48184.1, ARR48649.1, ARR49751.1, CAY62_09965, ARR49917.1, ARR50022.1, ARR50759.1, ARR50240.1, ARR50531.1, ARR51092.1, ARR51203.1, ARR51337.1, ARR51419.1, ARR51496.1
Trypsin-like peptidase domain, and OmpA-like transmembrane domain: CAY62_09965, ARR50022.1, ARR50759.1, ARR50240.1, ARR51092.1
OmpA-like transmembrane domain, and Porin: ARR48184.1, ARR48649.1, ARR49917.1, ARR50531.1, ARR51337.1
Outer membrane efflux protein, and ABC transporter transmembrane region: ARR51604.1, ARR51679.1, ARR51605.1, ARR51607.1, ARR51608.1
Mixed, incl. Protein import, and Biopolymer transport protein ExbD/TolR: ARR48912.1, ARR48913.1, tolQ, tolR, ARR48916.1, ARR48917.1, pal, ARR48919.1, ARR50826.1, ARR50828.1, ARR50829.1, ARR50830.1, ARR50831.1, ARR50832.1, ARR50833.1, ARR51633.1
MotA/TolQ/ExbB proton channel family, and Energy transducer activity: ARR50829.1, ARR50830.1, ARR50831.1, ARR50832.1, ARR50833.1
Mixed, incl. Bacteriocin transport, and Protein domain specific binding: tolQ, tolR, ARR48917.1, pal, ARR48919.1
Mostly uncharacterized, incl. Cell division, and Nucleobase-containing compound transport: ARR48164.1, ARR48182.1, ARR50645.1, ARR48208.1, ARR48261.1, ARR48290.1, ARR50653.1, ARR48299.1, ARR48466.1, ARR48499.1, ARR48505.1, ARR48616.1, ARR48670.1, ARR48671.1, ARR48801.1, ARR48802.1, ARR48803.1, seqA, ARR48838.1, ARR48859.1, ARR50682.1, ARR49136.1, ARR49176.1, matP, ARR49294.1, ARR49306.1, ARR49420.1, ARR49461.1, CAY62_07720, mukB, mukE, ARR49485.1, ARR49508.1, ARR49531.1, ARR49559.1, lapA, ARR50720.1, ARR49666.1, ARR49879.1, ARR49880.1, ARR49905.1, ARR49994.1, ARR50010.1, ARR50011.1, ARR50135.1, ARR50758.1, ARR50765.1, cpxP, ARR50583.1, ARR50623.1, ARR50777.1, ARR51047.1, ARR51048.1, ARR51435.1, rnb
Mixed, incl. Cell division, and Nucleobase-containing compound transport: ARR48164.1, ARR48182.1, ARR50645.1, ARR48208.1, ARR48261.1, ARR48290.1, ARR50653.1, ARR48299.1, ARR48466.1, ARR48499.1, ARR48505.1, ARR48616.1, ARR48670.1, ARR48671.1, seqA, ARR48838.1, ARR48859.1, ARR50682.1, ARR49136.1, ARR49176.1, matP, ARR49294.1, ARR49306.1, ARR49461.1, CAY62_07720, mukB, mukE, ARR49485.1, ARR49508.1, ARR49531.1, ARR50720.1, ARR49666.1, ARR49879.1, ARR49880.1, ARR49905.1, ARR49994.1, ARR50010.1, ARR50011.1, ARR50135.1, ARR50758.1, ARR50765.1, cpxP, ARR50583.1, ARR50623.1, ARR50777.1, ARR51047.1, ARR51048.1, ARR51435.1
Mixed, incl. Cell division, and Cellular response to external stimulus: ARR48164.1, ARR48182.1, ARR50645.1, ARR48208.1, ARR48261.1, ARR48290.1, ARR50653.1, ARR48299.1, ARR48466.1, ARR48499.1, ARR48505.1, ARR48616.1, ARR48670.1, ARR48671.1, seqA, ARR48859.1, ARR50682.1, ARR49136.1, ARR49176.1, matP, ARR49294.1, ARR49306.1, ARR49461.1, CAY62_07720, mukB, mukE, ARR49485.1, ARR49508.1, ARR50720.1, ARR49666.1, ARR49879.1, ARR49880.1, ARR49994.1, ARR50135.1, ARR50758.1, ARR50765.1, cpxP, ARR50583.1, ARR50623.1, ARR50777.1, ARR51047.1, ARR51048.1
Mixed, incl. DNA condensation, and DNA transport: ARR48164.1, ARR48208.1, ARR48261.1, ARR48290.1, ARR50653.1, ARR48299.1, ARR48499.1, ARR48505.1, ARR48859.1, ARR49136.1, ARR49176.1, matP, ARR49461.1, mukB, mukE, ARR49485.1, ARR50720.1, ARR49666.1, ARR50758.1, cpxP, ARR50623.1, ARR50777.1
